TCA cycle, glyoxylate bypass in Abyssalbus ytuae MT3330

Genome GCF_022807975.1 (Bacteroidota); 2 of 2 orthologous groups present.

- AceA, Isocitrate lyase (COG2224; EC 4.1.3.1): MQE35_RS15420 (WP_255842386.1, 425 aa)
  D-threo-isocitrate = glyoxylate + succinate
- AceB, Malate synthase (COG2225; EC 2.3.3.9): MQE35_RS15415 (WP_255842384.1, 532 aa)
  glyoxylate + acetyl-CoA + H2O = (S)-malate + CoA + H(+)
